Pathway: alpha-Linolenic acid metabolism - Vibrio aquimaris
KEGG pathway vaq00592
Organism: Vibrio aquimaris (Prokaryotes > Bacteria > other Gammaproteobacteria > Vibrio)
Derived from the reference map by orthology, which does not show that the pathway is active here.
Only part of this genome's gene assignments is listed here.
Class: Metabolism > Lipid metabolism

Reactions
* 3-Oxo-OPC8-CoA => OPC6-CoA. OPC6-CoA + Acetyl-CoA <=> CoA + 3-Oxo-OPC8-CoA (R07891, EC 2.3.1.16). Catalysed by acetyl-CoA acyltransferase: fadI (FIV01_10310), fadA (FIV01_14620).
* 3-Oxo-OPC6-CoA => OPC4-CoA. OPC4-CoA + Acetyl-CoA <=> CoA + 3-Oxo-OPC6-CoA (R07895, EC 2.3.1.16). Catalysed by acetyl-CoA acyltransferase: fadI, fadA.
* 3-Oxo-OPC4-CoA => (+)-7-Isojasmonic acid CoA. (+)-7-Isojasmonic acid CoA + Acetyl-CoA <=> CoA + 3-Oxo-OPC4-CoA (R07899, EC 2.3.1.16). Catalysed by acetyl-CoA acyltransferase: fadI, fadA.
